Organism: Achromobacter spanius. Proteins placed by automatic annotation (unreviewed entries).

Sub-pathway: L-cysteine from L-serine
Step 2 of 2: cysteine synthase (EC 2.5.1.47). Genes: CLM73_07415 (A0A2S0IFU6)
  O-acetyl-L-serine + hydrogen sulfide = L-cysteine + acetate [RHEA:14829]

Pathway: L-cysteine biosynthesis (amino-acid biosynthesis) in Achromobacter spanius.
